Aromatic Acid Breakdown in Nocardiopsis lucentensis DSM 44048
Subsystem of EMBL GEMs Nocardiopsis lucentensis DSM 44048, a genome-scale metabolic model of Nocardiopsis lucentensis DSM 44048. It holds 3 reactions and 3 genes.
The model file names no subsystems; reactions are grouped by the subsystem or pathway that their identifiers have in BiGG, VMH, KEGG or MetaCyc, so a group may be only a fragment of its pathway.

1. HPA permease
   H+ [periplasm] + 3 Hydroxyphenylacetic acid [periplasm] -> H+ [cytosol] + 3 Hydroxyphenylacetic acid [cytosol]
   Genes: WP_017598571.1

2. HPA monooxygenase, EC 1.14.14.9
   H+ + NADH + O2 + 3 Hydroxyphenylacetic acid -> H2O + NAD+ + 3-4-Dihydroxyphenylacetate  (cytosol)

3. Phenylacetic acid transport via outer membrane porin
   Phenylacetic acid [extracellular space] <-> Phenylacetic acid [periplasm]
   Genes: WP_017598733.1 or WP_017599784.1